Glycerophospholipid metabolism in Vagococcus martis

Class: Membrane lipid metabolism. Proteins placed by automatic annotation (unreviewed entries).

Member: glycerol-3-phosphate dehydrogenase [NAD(P)(+)] (EC 1.1.1.94); glycerol-3-phosphate dehydrogenase (NAD(+)) (EC 1.1.1.8). Genes: gpsA (BW731_10455, A0A1V4DJD8)
  sn-glycerol 3-phosphate + NAD(+) = dihydroxyacetone phosphate + NADH + H(+) [RHEA:11092]
  sn-glycerol 3-phosphate + NADP(+) = dihydroxyacetone phosphate + NADPH + H(+) [RHEA:11096]
